Alternate Carbon Metabolism in Thermosediminibacter oceani DSM 16646
Subsystem of EMBL GEMs Thermosediminibacter oceani DSM 16646, a genome-scale metabolic model of Thermosediminibacter oceani DSM 16646. It holds 68 reactions and 45 genes.
The model file names no subsystems; reactions are grouped by the subsystem or pathway that their identifiers have in BiGG, VMH, KEGG or MetaCyc, so a group may be only a fragment of its pathway.

1. 2hh24dd hydratase
   H2O + 2-Hydroxyhepta-2-4-dienedioate -> 2,4-Dihydroxyhept-2-enedioate  (cytosol)
   Genes: WP_013275207.1

2. 2,4-dihydroxyhept-2-ene-1,7-dioic acid aldolase, EC 4.1.2.52
   2,4-Dihydroxyhept-2-enedioate -> Pyruvate + Succinic semialdehyde  (cytosol)

3. 3-(3-hydroxy-phenyl)propionate hydroxylase, EC 1.14.13.127
   3-(3-hydroxy-phenyl)propionate + H+ + NADH + O2 -> 3-(2,3-Dihydroxyphenyl)propanoate + H2O + NAD+  (cytosol)

4. 2,3-dihydroxypheylpropionate 1,2-dioxygenase, EC 1.13.11.16
   3-(2,3-Dihydroxyphenyl)propanoate + O2 -> H+ + 2-Hydroxy-6-oxonona-2,4-diene-1,9-dioate  (cytosol)

5. 2-hydroxy-6-ketonona-2,4-dienedioic acid hydrolase, EC 3.7.1.14
   H2O + 2-Hydroxy-6-oxonona-2,4-diene-1,9-dioate -> H+ + 2-Oxopent-4-enoate + Succinate  (cytosol)
   Genes: WP_013276421.1

6. 2-oxopent-4-enoate hydratase, EC 4.2.1.80
   H2O + 2-Oxopent-4-enoate -> 4-Hydroxy-2-oxopentanoate  (cytosol)
   Genes: WP_013275207.1

7. 4-hydroxy-2-oxopentanoate aldolase, EC 4.1.3.39
   4-Hydroxy-2-oxopentanoate -> Acetaldehyde + Pyruvate  (cytosol)
   Genes: WP_013275209.1

8. Propanoyl-CoA: succinate CoA-transferase, EC 2.8.3.1
   Propanoyl-CoA + Succinate -> Propionate (n-C3:0) + Succinyl-CoA  (cytosol)
   Genes: WP_041424221.1

9. Acetate-CoA ligase (ADP-forming), EC 6.2.1.13
   ATP + CoA + Propionate (n-C3:0) -> ADP + Phosphate + Propanoyl-CoA  (cytosol)

10. Pyruvate synthase
   2-Oxobutanoate + CoA + Ferredoxin (oxidized form 4:2) <-> CO2 + H+ + Propanoyl-CoA + Ferredoxin (reduced form 4:2)  (cytosol)
   Genes: WP_013275638.1 and WP_013275639.1 and WP_013275641.1 and WP_041423856.1

11. 4-methyl-2-oxopentaoate dehydrogenase (ferredoxin)
   4-Methyl-2-oxopentanoate + CoA + Ferredoxin (oxidized form 4:2) <-> CO2 + H+ + Isovaleryl-CoA + Ferredoxin (reduced form 4:2)  (cytosol)
   Genes: WP_013275638.1 and WP_013275639.1 and WP_013275641.1 and WP_041423856.1

12. 3-methyl-2-oxobutanoate dehydrogenase (ferredoxin)
   3-Methyl-2-oxobutanoate + CoA + Ferredoxin (oxidized form 4:2) <-> CO2 + H+ + Isobutyryl-CoA + Ferredoxin (reduced form 4:2)  (cytosol)
   Genes: WP_013275638.1 and WP_013275639.1 and WP_013275641.1 and WP_041423856.1

13. 3-methyl-2-oxopentanoate dehydrogenase (ferredoxin)
   (S)-3-Methyl-2-oxopentanoate + CoA + Ferredoxin (oxidized form 4:2) <-> CO2 + H+ + 2-Methylbutanoyl-CoA + Ferredoxin (reduced form 4:2)  (cytosol)
   Genes: WP_013275638.1 and WP_013275639.1 and WP_013275641.1 and WP_041423856.1

14. Phosphate acetyltransferase, EC 2.3.1.8
   Phosphate + Propanoyl-CoA -> CoA + Propanoyl phosphate  (cytosol)
   Genes: WP_013275849.1

15. Propionate kinase, EC 2.7.2.15
   ADP + Propanoyl phosphate <-> ATP + Propionate (n-C3:0)  (cytosol)
   Genes: WP_013275850.1

16. Methylmalonyl-CoA mutase, EC 5.4.99.2
   Succinyl-CoA -> (R)-Methylmalonyl-CoA  (cytosol)
   Genes: WP_013275996.1 and WP_013275997.1

17. Methylmalonyl-CoA epimerase, EC 5.1.99.1
   (R)-Methylmalonyl-CoA <-> (S)-Methylmalonyl-CoA  (cytosol)
   Genes: WP_013275994.1

18. Methylmalonyl-CoA decarboxylase, EC 4.1.1.9
   H+ + (S)-Methylmalonyl-CoA -> CO2 + Propanoyl-CoA  (cytosol)

19. Arabinose-5-phosphate isomerase, EC 5.3.1.13
   D-Ribulose 5-phosphate <-> D-Arabinose 5-phosphate  (cytosol)

20. Arbutin 6-phosphate glucohydrolase, EC 3.2.1.86
   Arbutin 6-phosphate + H2O -> D-Glucose 6-phosphate + Hydroquinone  (cytosol)
   Genes: WP_041423825.1

21. Phosphoglucomutase, EC 5.4.2.5
   D-Glucose 1-phosphate <-> D-Glucose 6-phosphate  (cytosol)
   Genes: WP_013276602.1 or WP_013276706.1

22. Alpha,alpha-trehalose-phosphate synthase (UDP-forming), EC 2.4.1.15
   D-Glucose 6-phosphate + UDPglucose -> H+ + Alpha,alpha'-Trehalose 6-phosphate + UDP  (cytosol)

23. Trehalose-6-phosphate hydrolase, EC 3.2.1.93
   H2O + Alpha,alpha'-Trehalose 6-phosphate -> D-Glucose 6-phosphate + D-Glucose  (cytosol)
   Genes: WP_013276498.1

24. N-acetylmuramate 6-phosphate hydrolase, EC 4.2.1.126
   N-acetylmuramate 6-phosphate + H2O -> N-Acetyl-D-glucosamine 6-phosphate + D-Lactate  (cytosol)
   Genes: WP_013275175.1

25. N-acetylglucosamine-6-phosphate deacetylase, EC 3.5.1.25
   N-Acetyl-D-glucosamine 6-phosphate + H2O -> Acetate + D-Glucosamine 6-phosphate  (cytosol)
   Genes: WP_013275158.1

26. Glucosamine-6-phosphate deaminase, EC 3.5.99.6
   D-Glucosamine 6-phosphate + H2O -> D-Fructose 6-phosphate + Ammonium  (cytosol)
   Genes: WP_013275157.1

27. Mannitol-1-phosphate 5-dehydrogenase, EC 1.1.1.17
   D-Mannitol 1-phosphate + NAD+ <-> D-Fructose 6-phosphate + H+ + NADH  (cytosol)
   Genes: WP_013274903.1

28. Mannose-6-phosphate isomerase, EC 5.3.1.8
   D-Mannose 6-phosphate <-> D-Fructose 6-phosphate  (cytosol)

29. N-acetylmannosamine 6-phosphate epimerase, EC 5.1.3.9
   N-Acetyl-D-mannosamine 6-phosphate <-> N-Acetyl-D-glucosamine 6-phosphate  (cytosol)

30. Allantoate amidohydrolase, EC 3.5.3.9
   Allantoate + 2 H+ + 2 H2O -> CO2 + 2 Ammonium + (-)-Ureidoglycolate  (cytosol)

31. N-acetyl-D-mannosamine kinase, EC 2.7.1.60
   N-Acetyl-D-mannosamine + ATP -> N-Acetyl-D-mannosamine 6-phosphate + ADP + H+  (cytosol)
   Genes: WP_013275650.1

32. L-fucose isomerase, EC 5.3.1.3
   D Arabinose <-> D-Ribulose  (cytosol)
   Genes: WP_013275986.1

33. L-arabinose isomerase, EC 5.3.1.4
   L-Arabinose <-> L-Ribulose  (cytosol)

34. L-ribulokinase (L-ribulose), EC 2.7.1.16
   ATP + L-Ribulose -> ADP + H+ + L-Ribulose 5-phosphate  (cytosol)

35. L-ribulose-phosphate 4-epimerase, EC 5.1.3.4
   L-Ribulose 5-phosphate <-> D-Xylulose 5-phosphate  (cytosol)
   Genes: WP_013275196.1

36. 6-phospho-beta-glucosidase
   H2O + 6pgg c -> D-Glucose 6-phosphate + D-Glucose  (cytosol)
   Genes: WP_041423825.1 or WP_083768501.1

37. 3,5-cyclic-nucleotide phosphodiesterase
   H2O + Cyclic diguanosine monophosphate -> H+ + 5-Phosphoguanylyl(3->5)guanosine  (cytosol)
   Genes: WP_013275634.1 or WP_013276318.1 or WP_013276443.1 or WP_013276469.1 or WP_013276662.1

38. Diacetylchitobiose-6-phosphate hydrolase
   Diacetylchitobiose-6-phosphate + H2O -> N-Acetyl-D-glucosamine + N-Acetyl-D-glucosamine 6-phosphate  (cytosol)

39. 2-dehydro-3-deoxygluconokinase, EC 2.7.1.45
   2-Dehydro-3-deoxy-D-gluconate + ATP -> 2-Dehydro-3-deoxy-D-gluconate 6-phosphate + ADP + H+  (cytosol)
   Genes: WP_013276627.1

40. Deoxyribokinase, EC 2.7.1.15
   ATP + Deoxyribose -> 2-Deoxy-D-ribose 5-phosphate + ADP + H+  (cytosol)
   Genes: WP_013276627.1

41. Deoxyribose-phosphate aldolase, EC 4.1.2.4
   2-Deoxy-D-ribose 5-phosphate -> Acetaldehyde + Glyceraldehyde 3-phosphate  (cytosol)
   Genes: WP_013276610.1

42. Tagatose-bisphosphate aldolase, EC 4.1.2.40
   D-Tagatose 1,6-biphosphate <-> Dihydroxyacetone phosphate + Glyceraldehyde 3-phosphate  (cytosol)

43. Phosphopentomutase 2 (deoxyribose), EC 5.4.2.7
   2-Deoxy-D-ribose 1-phosphate <-> 2-Deoxy-D-ribose 5-phosphate  (cytosol)
   Genes: WP_013275416.1

44. Galactitol-1-phosphate dehydrogenase, EC 1.1.1.251, 1.1.1.
   Galactitol 1-phosphate + NAD+ <-> H+ + NADH + D-Tagatose 6-phosphate  (cytosol)

45. Phosphofructokinase, EC 2.7.1.56
   ATP + D-Tagatose 6-phosphate -> ADP + H+ + D-Tagatose 1,6-biphosphate  (cytosol)
   Genes: WP_013275675.1

46. Glycerol dehydrogenase, EC 1.1.1.6
   Glycerol + NAD+ -> Dihydroxyacetone + H+ + NADH  (cytosol)
   Genes: WP_041424025.1

47. Lacaldehyde reductase (S-propane-1,2-diol forming), EC 1.1.1.77
   H+ + L-Lactaldehyde + NADH <-> (S)-Propane-1,2-diol + NAD+  (cytosol)
   Genes: WP_013275053.1

48. Propanediol dehydratase, EC 4.2.1.28
   (S)-Propane-1,2-diol -> H2O + Propanal  (cytosol)
   Genes: WP_013275371.1 and WP_013275372.1 and WP_013275373.1

49. 2-O-alpha-mannosyl-6-phosphate-D-glycerate hydrolase, EC 3.2.1.170
   H2O + 2(alpha-D-Mannosyl-6-phosphate)-D-glycerate -> (R)-Glycerate + D-Mannose 6-phosphate  (cytosol)
   Genes: WP_013275362.1

50. Tartronate semialdehyde reductase, EC 1.1.1.60
   2-Hydroxy-3-oxopropanoate + H+ + NADH <-> (R)-Glycerate + NAD+  (cytosol)

51. Phosphomannomutase, EC 5.4.2.8
   D-Mannose 1-phosphate <-> D-Mannose 6-phosphate  (cytosol)
   Genes: WP_013275631.1

52. Maltodextrin glucosidase (maltoheptaose), EC 3.2.1.20
   H2O + Maltoheptaose -> D-Glucose + Maltohexaose  (cytosol)
   Genes: WP_013276498.1

53. Maltodextrin glucosidase (maltohexaose), EC 3.2.1.20
   H2O + Maltohexaose -> D-Glucose + Maltopentaose  (cytosol)
   Genes: WP_013276498.1

54. Maltodextrin glucosidase (maltopentaose), EC 3.2.1.74
   H2O + Maltopentaose -> D-Glucose + Maltotetraose  (cytosol)
   Genes: WP_013276498.1

55. Maltodextrin glucosidase (maltotetraose)
   H2O + Maltotetraose -> D-Glucose + Maltotriose  (cytosol)
   Genes: WP_013276498.1

56. Maltodextrin glucosidase (maltotriose), EC 3.2.1.20
   H2O + Maltotriose -> D-Glucose + Maltose  (cytosol)
   Genes: WP_013276498.1

57. Maltose trehalose isomerase, EC 5.4.99.16
   Trehalose <-> Maltose  (cytosol)

58. Maltodextrin phosphorylase (maltopentaose), EC 2.4.1.1
   Maltopentaose + Phosphate <-> D-Glucose 1-phosphate + Maltotetraose  (cytosol)

59. Maltodextrin phosphorylase (maltohexaose), EC 2.4.1.1
   Maltohexaose + Phosphate <-> D-Glucose 1-phosphate + Maltopentaose  (cytosol)

60. Maltodextrin phosphorylase (maltoheptaose), EC 2.4.1.1
   Maltoheptaose + Phosphate <-> D-Glucose 1-phosphate + Maltohexaose  (cytosol)

61. Phenylacetate-CoA ligase, EC 6.2.1.30
   ATP + CoA + Phenylacetic acid -> AMP + Phenylacetyl-CoA + Diphosphate  (cytosol)
   Genes: WP_013276685.1

62. Phosphopentomutase, EC 5.4.2, 5.4.2.2, 5.4.2.7
   Alpha-D-Ribose 1-phosphate <-> Alpha-D-Ribose 5-phosphate  (cytosol)
   Genes: WP_013275416.1

63. Ribokinase, EC 2.7.1.15
   ATP + D-Ribose -> ADP + H+ + Alpha-D-Ribose 5-phosphate  (cytosol)
   Genes: WP_013276627.1

64. Sucrose hydrolyzing enzyme, EC 3.2.1.48
   H2O + Sucrose -> D-Fructose + D-Glucose  (cytosol)
   Genes: WP_013276208.1 or WP_013276498.1

65. Hexokinase (D-fructose:ATP), EC 2.7.1.4
   ATP + D-Fructose -> ADP + D-Fructose 6-phosphate + H+  (cytosol)

66. UDPglucose 4-epimerase, EC 5.1.3.2
   UDPglucose <-> UDPgalactose  (cytosol)
   Genes: WP_013275390.1

67. Xylose isomerase, EC 5.3.1.5
   D-Xylose <-> D-Xylulose  (cytosol)

68. Xylulokinase, EC 2.7.1.17
   ATP + D-Xylulose -> ADP + H+ + D-Xylulose 5-phosphate  (cytosol)
   Genes: WP_013276625.1